Pyruvate metabolism in Zunongwangia profunda SM A87 SMA 87
Subsystem of EMBL GEMs Zunongwangia profunda SM A87 SMA 87, a genome-scale metabolic model of Zunongwangia profunda SM A87 SMA 87. It holds 9 reactions and 6 genes.
The model file names no subsystems; reactions are grouped by the subsystem or pathway that their identifiers have in BiGG, VMH, KEGG or MetaCyc, so a group may be only a fragment of its pathway.

1. Acetate kinase (ACKr), EC 2.7.2.15
   Acetate + ATP ⇌ Acetyl phosphate + ADP  (cytosol)
   Genes: WP_013071957.1

2. Phosphotransacetylase (PTAr), EC 2.3.1.8
   Acetyl-CoA + Phosphate ⇌ Acetyl phosphate + Coenzyme A  (cytosol)
   Genes: WP_013071958.1

3. Acetyl-CoA synthetase (ACS), EC 6.2.1.1
   Acetate + ATP + Coenzyme A → Acetyl-CoA + AMP + Diphosphate  (cytosol)
   Genes: WP_013071271.1

4. Aldose reductase (acetol) (ALR3)
   Acetol + H+ + Nicotinamide adenine dinucleotide phosphate - reduced → (S)-Propane-1,2-diol + Nicotinamide adenine dinucleotide phosphate  (cytosol)

5. (S)-Malate:(acceptor) oxidoreductase (DMALRED), EC 1.1.5.4
   Flavin adenine dinucleotide oxidized + L-Malate → Flavin adenine dinucleotide reduced + Oxaloacetate  (cytosol)
   Genes: WP_013070669.1

6. Lactate racemase (LacR), EC 5.1.2.1
   L-Lactate ⇌ D-Lactate  (cytosol)

7. D-lactate dehydrogenase (LDH_D), EC 1.1.1.28
   D-Lactate + Nicotinamide adenine dinucleotide ⇌ H+ + Nicotinamide adenine dinucleotide - reduced + Pyruvate  (cytosol)
   Genes: WP_008616405.1

8. Alcohol dehydrogenase  reverse rxn  acetaldehyde   ethanol (ALCD2ir), EC 1.1.1.71
   Acetaldehyde + H+ + Nicotinamide adenine dinucleotide - reduced → Ethanol + Nicotinamide adenine dinucleotide  (cytosol)
   Genes: WP_013071182.1

9. Alcohol dehydrogenase (ethanol) (ALCD2x), EC 1.1.1.71
   Ethanol + Nicotinamide adenine dinucleotide ⇌ Acetaldehyde + H+ + Nicotinamide adenine dinucleotide - reduced  (cytosol)
   Genes: WP_013071182.1

Genes: WP_013071957.1, WP_013071271.1, WP_013071182.1, WP_013070669.1, WP_008616405.1, WP_013071958.1